# Lipoic acid metabolism - Sardina pilchardus (sardine)
KEGG pathway spil00785
Organism: Sardina pilchardus (sardine) (Eukaryotes > Animals > Fishes > other Teleostei)
The steps and any description are KEGG's general ones. This genome's genes are matched to them by orthology.
Class: Metabolism > Metabolism of cofactors and vitamins

## Glycine cleavage system (module M00621, complete in this genome)
(1) Glycine + Lipoylprotein <=> [Protein]-S8-aminomethyldihydrolipoyllysine + CO2 (R03425, EC 1.4.4.2). Catalysed by glycine cleavage system P protein (glycine dehydrogenase): gldc (134089327).
(2) [Protein]-S8-aminomethyldihydrolipoyllysine + Tetrahydrofolate <=> Dihydrolipoylprotein + 5,10-Methylenetetrahydrofolate + Ammonia (R04125, EC 2.1.2.10). Catalysed by glycine cleavage system T protein (aminomethyltransferase): amt (134087536).
(3) Dihydrolipoylprotein <=> Lipoylprotein. Dihydrolipoylprotein + NAD+ <=> Lipoylprotein + NADH + H+ (R03815, EC 1.8.1.4). Catalysed by dihydrolipoyl dehydrogenase: 134061784, dldh (134094700).
(4) From the substrate of step 2: Glycine + Tetrahydrofolate => Ammonia + 5,10-Methylenetetrahydrofolate. Glycine + Tetrahydrofolate + NAD+ <=> 5,10-Methylenetetrahydrofolate + Ammonia + CO2 + NADH + H+ (R01221, EC 1.4.1.27). Catalysed by glycine cleavage system P protein (glycine dehydrogenase): gldc; dihydrolipoyl dehydrogenase: 134061784, dldh; glycine cleavage system T protein (aminomethyltransferase): amt; glycine cleavage system H protein: gcsha (134094118), gcshb (134095191).

## Lipoic acid biosynthesis, animals and bacteria, octanoyl-ACP => dihydrolipoyl-H => dihydrolipoyl-E2 (module M00883, complete in this genome)
(1) Octanoyl-[acp] => [Glycine cleavage system H]-N6-octanoyl-L-lysine. Octanoyl-[acp] + Glycine cleavage system H <=> [Glycine cleavage system H]-N6-octanoyl-L-lysine + Acyl-carrier protein (R12428, EC 2.3.1.181). Catalysed by lipoyl(octanoyl) transferase 2: lipt2 (134100264).
(2) [Glycine cleavage system H]-N6-octanoyl-L-lysine => Dihydrolipoylprotein. [Glycine cleavage system H]-N6-octanoyl-L-lysine + [Fe-S] cluster scaffold protein carrying a [4Fe-4S]2+ cluster + 2 S-Adenosyl-L-methionine + 2 Reduced [2Fe-2S] ferredoxin + 8 H+ <=> Dihydrolipoylprotein + [Fe-S] cluster scaffold protein + 2 Hydrogen sulfide + 4 Fe2+ + 2 L-Methionine + 2 5'-Deoxyadenosine + 2 Oxidized [2Fe-2S] ferredoxin (R12424, EC 2.8.1.8). Catalysed by lipoyl synthase: lias (134075133).
(3) Dihydrolipoylprotein => Enzyme N6-(dihydrolipoyl)lysine. Dihydrolipoylprotein + Lipoyl-carrier protein E2 <=> Glycine cleavage system H + Enzyme N6-(dihydrolipoyl)lysine (R12432, EC 2.3.1.204). Catalysed by lipoyltransferase 1: lipt1 (134071180).

## Lipoic acid biosynthesis, plants and bacteria, octanoyl-ACP => dihydrolipoyl-E2/H (module M00881, partly present)
(1) Octanoyl-[acp] => [Lipoyl-carrier protein E2]-N6-octanoyl-L-lysine. Octanoyl-[acp] + Lipoyl-carrier protein E2 <=> [Lipoyl-carrier protein E2]-N6-octanoyl-L-lysine + Acyl-carrier protein (R12427, EC 2.3.1.181). Catalysed by lipoyltransferase 1: lipt1.
(2) [Lipoyl-carrier protein E2]-N6-octanoyl-L-lysine => Enzyme N6-(dihydrolipoyl)lysine. [Lipoyl-carrier protein E2]-N6-octanoyl-L-lysine + [Fe-S] cluster scaffold protein carrying a [4Fe-4S]2+ cluster + 2 S-Adenosyl-L-methionine + 2 Reduced [2Fe-2S] ferredoxin + 8 H+ <=> Enzyme N6-(dihydrolipoyl)lysine + [Fe-S] cluster scaffold protein + 2 Hydrogen sulfide + 4 Fe2+ + 2 L-Methionine + 2 5'-Deoxyadenosine + 2 Oxidized [2Fe-2S] ferredoxin (R12423, EC 2.8.1.8). Catalysed by lipoyl synthase: lias.
(3) From the substrate of step 1: Octanoyl-[acp] => [Glycine cleavage system H]-N6-octanoyl-L-lysine. Reaction R12428 (lipt2), as in step 1 of module M00883.
(4) [Glycine cleavage system H]-N6-octanoyl-L-lysine => Dihydrolipoylprotein. Reaction R12424 (lias), as in step 2 of module M00883.

## Further reactions
  Pyruvate + Thiamin diphosphate => 2-(alpha-Hydroxyethyl)thiamine diphosphate. Pyruvate + Thiamin diphosphate <=> 2-(alpha-Hydroxyethyl)thiamine diphosphate + CO2 (R00014, EC 1.2.4.1). Catalysed by pyruvate dehydrogenase E1 component subunit alpha: pdha1b (134066101), pdha1a (134080619); pyruvate dehydrogenase E1 component subunit beta: pdhb (134091949).
  2-(alpha-Hydroxyethyl)thiamine diphosphate + Enzyme N6-(lipoyl)lysine <=> [Dihydrolipoyllysine-residue acetyltransferase] S-acetyldihydrolipoyllysine + Thiamin diphosphate (R03270, EC 1.2.4.1). Catalysed by pyruvate dehydrogenase E1 component subunit alpha: pdha1b, pdha1a; pyruvate dehydrogenase E1 component subunit beta: pdhb.
  Enzyme N6-(dihydrolipoyl)lysine <=> Enzyme N6-(lipoyl)lysine. Enzyme N6-(dihydrolipoyl)lysine + NAD+ <=> Enzyme N6-(lipoyl)lysine + NADH + H+ (R07618, EC 1.8.1.4). Catalysed by dihydrolipoyl dehydrogenase: 134061784, dldh.
  Links Enzyme N6-(dihydrolipoyl)lysine + 2-Methylpropanoyl-CoA and [Dihydrolipoyllysine-residue (2-methylpropanoyl)transferase] S-(2-methylpropanoyl)dihydrolipoyllysine. 2-Methylpropanoyl-CoA + Enzyme N6-(dihydrolipoyl)lysine <=> CoA + [Dihydrolipoyllysine-residue (2-methylpropanoyl)transferase] S-(2-methylpropanoyl)dihydrolipoyllysine (R02662, EC 2.3.1.168). Catalysed by 2-oxoisovalerate dehydrogenase E2 component (dihydrolipoyl transacylase): dbt (134058332), 134062266.
  Links Enzyme N6-(dihydrolipoyl)lysine + (S)-2-Methylbutanoyl-CoA and [Dihydrolipoyllysine-residue (2-methylpropanoyl)transferase] S-(2-methylbutanoyl)dihydrolipoyllysine. (S)-2-Methylbutanoyl-CoA + Enzyme N6-(dihydrolipoyl)lysine <=> CoA + [Dihydrolipoyllysine-residue (2-methylpropanoyl)transferase] S-(2-methylbutanoyl)dihydrolipoyllysine (R03174, EC 2.3.1.168). Catalysed by 2-oxoisovalerate dehydrogenase E2 component (dihydrolipoyl transacylase): dbt, 134062266.
  Links Enzyme N6-(dihydrolipoyl)lysine + 3-Methylbutanoyl-CoA and [Dihydrolipoyllysine-residue (2-methylpropanoyl)transferase] S-(3-methylbutanoyl)dihydrolipoyllysine. 3-Methylbutanoyl-CoA + Enzyme N6-(dihydrolipoyl)lysine <=> CoA + [Dihydrolipoyllysine-residue (2-methylpropanoyl)transferase] S-(3-methylbutanoyl)dihydrolipoyllysine (R04097, EC 2.3.1.168). Catalysed by 2-oxoisovalerate dehydrogenase E2 component (dihydrolipoyl transacylase): dbt, 134062266.
  2-Oxoglutarate + Thiamin diphosphate => 3-Carboxy-1-hydroxypropyl-ThPP. 2-Oxoglutarate + Thiamin diphosphate <=> 3-Carboxy-1-hydroxypropyl-ThPP + CO2 (R00621, EC 1.2.4.2). Catalysed by 2-oxoglutarate dehydrogenase E1 component: ogdhl (134063724), 134089299, ogdhb (134101447).
  3-Carboxy-1-hydroxypropyl-ThPP + Enzyme N6-(lipoyl)lysine <=> [Dihydrolipoyllysine-residue succinyltransferase] S-succinyldihydrolipoyllysine + Thiamin diphosphate (R03316, EC 1.2.4.2). Catalysed by 2-oxoglutarate dehydrogenase E1 component: ogdhl, 134089299, ogdhb.
  Links Thiamin diphosphate + 3-Methyl-2-oxobutanoic acid and 2-Methyl-1-hydroxypropyl-ThPP. 3-Methyl-2-oxobutanoic acid + Thiamin diphosphate <=> 2-Methyl-1-hydroxypropyl-ThPP + CO2 (R07599, EC 1.2.4.4). Catalysed by 2-oxoisovalerate dehydrogenase E1 component subunit alpha: bckdha (134099463); 2-oxoisovalerate dehydrogenase E1 component subunit beta: bckdhb (134082650).
  Links 2-Methyl-1-hydroxypropyl-ThPP + Enzyme N6-(lipoyl)lysine and Thiamin diphosphate + [Dihydrolipoyllysine-residue (2-methylpropanoyl)transferase] S-(2-methylpropanoyl)dihydrolipoyllysine. 2-Methyl-1-hydroxypropyl-ThPP + Enzyme N6-(lipoyl)lysine <=> [Dihydrolipoyllysine-residue (2-methylpropanoyl)transferase] S-(2-methylpropanoyl)dihydrolipoyllysine + Thiamin diphosphate (R07600, EC 1.2.4.4). Catalysed by 2-oxoisovalerate dehydrogenase E1 component subunit alpha: bckdha; 2-oxoisovalerate dehydrogenase E1 component subunit beta: bckdhb.
  Links Thiamin diphosphate + 4-Methyl-2-oxopentanoate and 3-Methyl-1-hydroxybutyl-ThPP. 4-Methyl-2-oxopentanoate + Thiamin diphosphate <=> 3-Methyl-1-hydroxybutyl-ThPP + CO2 (R07601, EC 1.2.4.4). Catalysed by 2-oxoisovalerate dehydrogenase E1 component subunit alpha: bckdha; 2-oxoisovalerate dehydrogenase E1 component subunit beta: bckdhb.
  Links 3-Methyl-1-hydroxybutyl-ThPP + Enzyme N6-(lipoyl)lysine and Thiamin diphosphate + [Dihydrolipoyllysine-residue (2-methylpropanoyl)transferase] S-(3-methylbutanoyl)dihydrolipoyllysine. 3-Methyl-1-hydroxybutyl-ThPP + Enzyme N6-(lipoyl)lysine <=> [Dihydrolipoyllysine-residue (2-methylpropanoyl)transferase] S-(3-methylbutanoyl)dihydrolipoyllysine + Thiamin diphosphate (R07602, EC 1.2.4.4). Catalysed by 2-oxoisovalerate dehydrogenase E1 component subunit alpha: bckdha; 2-oxoisovalerate dehydrogenase E1 component subunit beta: bckdhb.
  Links Thiamin diphosphate + (S)-3-Methyl-2-oxopentanoic acid and 2-Methyl-1-hydroxybutyl-ThPP. (S)-3-Methyl-2-oxopentanoic acid + Thiamin diphosphate <=> 2-Methyl-1-hydroxybutyl-ThPP + CO2 (R07603, EC 1.2.4.4). Catalysed by 2-oxoisovalerate dehydrogenase E1 component subunit alpha: bckdha; 2-oxoisovalerate dehydrogenase E1 component subunit beta: bckdhb.
  Links 2-Methyl-1-hydroxybutyl-ThPP + Enzyme N6-(lipoyl)lysine and Thiamin diphosphate + [Dihydrolipoyllysine-residue (2-methylpropanoyl)transferase] S-(2-methylbutanoyl)dihydrolipoyllysine. 2-Methyl-1-hydroxybutyl-ThPP + Enzyme N6-(lipoyl)lysine <=> [Dihydrolipoyllysine-residue (2-methylpropanoyl)transferase] S-(2-methylbutanoyl)dihydrolipoyllysine + Thiamin diphosphate (R07604, EC 1.2.4.4). Catalysed by 2-oxoisovalerate dehydrogenase E1 component subunit alpha: bckdha; 2-oxoisovalerate dehydrogenase E1 component subunit beta: bckdhb.
  Thiamin diphosphate + 2-Oxoadipate => 4-Carboxy-1-hydroxybutyryl-ThPP. 2-Oxoadipate + Thiamin diphosphate <=> 4-Carboxy-1-hydroxybutyryl-ThPP + CO2 (R13166, EC 1.2.4.-). Catalysed by 2-oxoadipate dehydrogenase E1 component: dhtkd1 (134093655).
  4-Carboxy-1-hydroxybutyryl-ThPP + Enzyme N6-(lipoyl)lysine <=> [Dihydrolipoyllysine-residue succinyltransferase] S-glutaryldihydrolipoyllysine + Thiamin diphosphate (R13167, EC 1.2.4.-). Catalysed by 2-oxoadipate dehydrogenase E1 component: dhtkd1.
  [Dihydrolipoyllysine-residue succinyltransferase] S-glutaryldihydrolipoyllysine => Enzyme N6-(dihydrolipoyl)lysine + Glutaryl-CoA. Glutaryl-CoA + Enzyme N6-(dihydrolipoyl)lysine <=> CoA + [Dihydrolipoyllysine-residue succinyltransferase] S-glutaryldihydrolipoyllysine (R02571, EC 2.3.1.61). Catalysed by 2-oxoglutarate dehydrogenase E2 component (dihydrolipoamide succinyltransferase): dlst (134097276).
  [Dihydrolipoyllysine-residue succinyltransferase] S-succinyldihydrolipoyllysine => Succinyl-CoA + Enzyme N6-(dihydrolipoyl)lysine. Succinyl-CoA + Enzyme N6-(dihydrolipoyl)lysine <=> CoA + [Dihydrolipoyllysine-residue succinyltransferase] S-succinyldihydrolipoyllysine (R02570, EC 2.3.1.61). Catalysed by 2-oxoglutarate dehydrogenase E2 component (dihydrolipoamide succinyltransferase): dlst.
  Lipoyl-AMP => Enzyme N6-(lipoyl)lysine. Lipoyl-AMP + Lipoyl-carrier protein E2 <=> Enzyme N6-(lipoyl)lysine + AMP (R12450). Catalysed by lipoyltransferase 1: lipt1.

## Modules complete in this genome
  Glycine cleavage system (M00621)
  Lipoic acid biosynthesis, eukaryotes, octanoyl-ACP => dihydrolipoyl-H (M00882)
  Lipoic acid biosynthesis, animals and bacteria, octanoyl-ACP => dihydrolipoyl-H => dihydrolipoyl-E2 (M00883)
